Valine, leucine and isoleucine biosynthesis in Mycolicibacterium aubagnense
Subsystem of 319707.12 (emmamglass/ProbioticsAndWomensHealth), a genome-scale metabolic model of Mycolicibacterium aubagnense. It holds 17 reactions and 17 genes.
The model file names no subsystems; reactions are grouped by the subsystem or pathway that their identifiers have in BiGG, VMH, KEGG or MetaCyc, so a group may be only a fragment of its pathway.
Identifiers like mdx:BTO20_32780 are KEGG genes, often of other species, which seem to stand in for this genome's matching genes.

- L-Valine + Pyruvate <-> 3-Methyl-2-oxobutanoate + L-Alanine in the cytosol. Valine--Pyruvate Aminotransferase (EC 2.6.1.66), encoded by mdx:BTO20_32780.
- H2O + Acetyl-CoA + 3-Methyl-2-oxobutanoate -> 2-Isopropylmalate + CoA + H+ in the cytosol. 2-Isopropylmalate Synthase (EC 2.3.3.13, 4.1.3.12), encoded by mdx:BTO20_17825 or mdx:BTO20_03025 or sku:Sulku_2675.
- 2-Isopropylmalate <-> H2O + 2-Isopropylmaleate in the cytosol. Isopropylmalate Isomerase (EC 4.2.1.33), encoded by myv:G155_11490 or mva:Mvan_2135.
- 3-Isopropylmalate <-> 2-Isopropylmaleate + H2O in the cytosol. Isopropylmalate Isomerase (EC 4.2.1.33), encoded by myv:G155_11490 or mva:Mvan_2135.
- 2 Pyruvate + H+ -> CO2 + (2S)-2-hydroxy-2-methyl-3-oxobutanoate in the cytosol. (S)-2-acetolactate pyruvate-lyase (carboxylating) (EC 2.2.1.6, 4.1.3.18), encoded by mgo:AFA91_27670 or mmc:Mmcs_1907 or aab:A4R43_22825 or msa:Mycsm_04004 or sho:SHJGH_1504 or mva:Mvan_4954 or mxe:MYXE_39350.
- NADPH + H+ + (2S)-2-hydroxy-2-methyl-3-oxobutanoate <-> NADP + (2R)-2,3-dihydroxy-3-methylbutanoate in the cytosol. (R)-2,3-Dihydroxy-3-methylbutanoate:NADP+ oxidoreductase (isomerizing) (EC 1.1.1.86), encoded by mmc:Mmcs_1908.
- (2R)-2,3-dihydroxy-3-methylbutanoate -> H2O + 3-Methyl-2-oxobutanoate in the cytosol. (R)-2,3-Dihydroxy-3-methylbutanoate hydro-lyase (EC 4.2.1.9), encoded by mste:MSTE_04712 or mdx:BTO20_25515.
- (2S)-2-hydroxy-2-methyl-3-oxobutanoate <-> 2-Oxo-3-hydroxyisovalerate in the cytosol. (S)-2-Acetolactate methylmutase (EC 1.1.1.86, 5.4.99.3), encoded by mmc:Mmcs_1908.
- NADP + 2,3-Dihydroxy-isovalerate <-> NADPH + H+ + 2-Oxo-3-hydroxyisovalerate in the cytosol. (R)-2,3-Dihydroxy-3-methylbutanoate:NADP+ oxidoreductase (EC 1.1.1.86), encoded by mmc:Mmcs_1908.
- 2,3-Dihydroxy-3-methylvalerate -> H2O + 3MOP in the cytosol. Dihydroxy-Acid Dehydratase (EC 4.2.1.9), encoded by mste:MSTE_04712 or mdx:BTO20_25515.
- NADP + 2,3-Dihydroxy-3-methylvalerate <-> NADPH + H+ + (R)-3-Hydroxy-3-methyl-2-oxopentanoate in the cytosol. (R)-2,3-Dihydroxy-3-methylpentanoate:NADP+ oxidoreductase (EC 1.1.1.86), encoded by mmc:Mmcs_1908.
- 2-Aceto-2-hydroxybutanoate <-> (R)-3-Hydroxy-3-methyl-2-oxopentanoate in the cytosol. (S)-2-Aceto-2-hydroxybutanoate:NADP+ oxidoreductase (isomerizing) (EC 1.1.1.86, 5.4.99.3), encoded by mmc:Mmcs_1908.
- D-Citramalate <-> H2O + Citraconate in the cytosol. (R)-2-Methylmalate Hydro-Lyase (EC 4.2.1.35), encoded by myv:G155_11490 or mva:Mvan_2135.
- Citraconate + H2O <-> D-erythro-3-Methylmalate in the cytosol. 2-methylmaleate hydratase, encoded by myv:G155_11490 or mva:Mvan_2135.
- NAD + D-erythro-3-Methylmalate -> NADH + CO2 + 2-Oxobutyrate in the cytosol. (2R,3S)-3-methylmalate:NAD+ oxidoreductase (EC 1.1.1.85), encoded by myv:G155_11435.
- Pyruvate + H+ + 2-Oxobutyrate <-> CO2 + 2-Aceto-2-hydroxybutanoate in the cytosol. Acetolactate Synthase (EC 2.2.1.6), encoded by mgo:AFA91_27670 or mmc:Mmcs_1907 or aab:A4R43_22825 or msa:Mycsm_04004 or sho:SHJGH_1504 or mva:Mvan_4954 or mxe:MYXE_39350.
- NAD + 3-Isopropylmalate <-> 2-isopropyl-3-oxosuccinate + NADH + H+ in the cytosol. (2R,3S)-3-isopropylmalate:NAD+ oxidoreductase (EC 1.1.1.85), encoded by myv:G155_11435.

Genes: mdx:BTO20_32780, mgo:AFA91_27670, mmc:Mmcs_1907, aab:A4R43_22825, msa:Mycsm_04004, sho:SHJGH_1504, mva:Mvan_4954, mxe:MYXE_39350, mdx:BTO20_17825, mdx:BTO20_03025, sku:Sulku_2675, mste:MSTE_04712, mdx:BTO20_25515, mmc:Mmcs_1908, myv:G155_11490, mva:Mvan_2135, myv:G155_11435